Organism: Chara braunii
Source: MapMan bin assignment (PLAZA 5.0)

Genes assigned to this bin (1):
- CBR_g44606

MapMan bin: Vesicle trafficking > post-Golgi trafficking > clathrin coated vesicle (CCV) machinery > AP-3 cargo adaptor complex > large subunit delta (AP3D)
Identifier: 22.3.1.4.1
Parent bin: Vesicle trafficking > post-Golgi trafficking > clathrin coated vesicle (CCV) machinery > AP-3 cargo adaptor complex
